Trehalose biosynthesis in Actinomadura citrea

Class: Glycan biosynthesis. Proteins placed by automatic annotation (unreviewed entries).

Member: trehalose-phosphatase (EC 3.1.3.12). Genes: BJ999_001281 (A0A7Y9G9H1)
  alpha,alpha-trehalose 6-phosphate + H2O = alpha,alpha-trehalose + phosphate [RHEA:23420]
Other members. Genes: BJ999_007398 (A0A7Y9GIH4)
